EMBL GEMs Kiritimatiella glycovorans L21 Fru AB: Glyoxylate and dicarboxylate metabolism
Organism: Kiritimatiella glycovorans L21 Fru AB
3 reactions and 2 genes.
The model file names no subsystems; reactions are grouped by the subsystem or pathway that their identifiers have in BiGG, VMH, KEGG or MetaCyc, so a group may be only a fragment of its pathway.

1. Glycolate oxidase (GLYCTO1), EC 1.1.3.15
   Glycolate + O2 → Glyoxylate + Hydrogen peroxide  (cytosol)
   Genes: WP_052881552.1

2. Glyoxylate dehydrogenase (GLXO3r), EC 1.2.3.5
   Glyoxylate + H2O + O2 → H+ + Hydrogen peroxide + Oxalate  (cytosol)
   Genes: WP_052882571.1

3. Serine-glyoxilate aminotransferase (SPT_syn), EC 2.6.1.45
   Glyoxylate + L-Serine ⇌ Glycine + Hydroxypyruvate  (cytosol)